Gut microbiome atlas model msp_0246: Streptomycin biosynthesis
Organism: Tyzzerella nexilis (metagenomic species pangenome msp_0246)
7 reactions.
The model file names no subsystems; reactions are grouped by the subsystem or pathway that their identifiers have in BiGG, VMH, KEGG or MetaCyc, so a group may be only a fragment of its pathway.

1. ATP:D-glucose 6-phosphotransferase (rxn00216), EC 2.7.1.1, 2.7.1.2
   ATP + D-Glucose -> ADP + D-glucose-6-phosphate  (cytosol)

2. 1D-myo-inositol-3-phosphate lyase (isomerizing) (rxn05072), EC 5.5.1.4
   D-glucose-6-phosphate <-> Inositol 3-phosphate  (cytosol)

3. 1D-myo-Inositol 3-phosphate phosphahydrolase (rxn00883), EC 3.1.3.25
   H2O + Inositol 3-phosphate -> Phosphate + H+ + L-Inositol  (cytosol)

4. myo-Inositol:NAD+ 2-oxidoreductase (rxn00879), EC 1.1.1.18
   NADH + H+ + 2-Inosose -> NAD + L-Inositol  (cytosol)

5. dTTP:alpha-D-glucose-1-phosphate thymidylyltransferase (rxn01675), EC 2.7.7.24, 2.7.7.33
   Glucose-1-phosphate + TTP <-> PPi + dTDPglucose  (cytosol)

6. dTDPglucose 4,6-hydro-lyase (rxn01997), EC 4.2.1.46
   dTDPglucose -> H2O + dTDP-4-oxo-6-deoxy-D-glucose  (cytosol)

7. dTDP-6-deoxy-L-mannose:NADP+ 4-oxidoreductase (rxn02003), EC 1.1.1.133
   NADPH + H+ + dTDP-4-oxo-L-rhamnose -> NADP + dTDP-rhamnose  (cytosol)